Cadherin signaling - Tremella mesenterica
KEGG pathway tms04519
Organism: Tremella mesenterica (Eukaryotes > Fungi > Basidiomycetes > Tremellomycetes)
The steps and any description are KEGG's general ones. This genome's genes are matched to them by orthology.

Genes
  TREMEDRAFT_39272: hypothetical protein [K04393]
  TREMEDRAFT_35867: hypothetical protein [K04392]
  TREMEDRAFT_36812: hypothetical protein [K04392]
  TREMEDRAFT_44655: hypothetical protein [K04513]
  TREMEDRAFT_29426: hypothetical protein [K03083; EC 2.7.11.26]
  TREMEDRAFT_64944: hypothetical protein [K06685]
  TREMEDRAFT_69001: hypothetical protein [K06685]
  TREMEDRAFT_18983: hypothetical protein [K07827]
  TREMEDRAFT_28995: hypothetical protein [K07827]
  TREMEDRAFT_24538: hypothetical protein [K04371; EC 2.7.11.24]
  TREMEDRAFT_30363: hypothetical protein [K04371; EC 2.7.11.24]
  TREMEDRAFT_24714: hypothetical protein [K06630]
  TREMEDRAFT_24614: hypothetical protein [K17260]
  TREMEDRAFT_57929: hypothetical protein [K05757]
  TREMEDRAFT_72213: hypothetical protein [K05758]
  TREMEDRAFT_67573: hypothetical protein [K05756]
  TREMEDRAFT_60803: hypothetical protein [K05755]
  TREMEDRAFT_68010: hypothetical protein [K05754]
  TREMEDRAFT_30754: hypothetical protein [K06269; EC 3.1.3.16]
  TREMEDRAFT_73911: hypothetical protein [K06269; EC 3.1.3.16]
  TREMEDRAFT_57059: hypothetical protein [K04441; EC 2.7.11.24]
  TREMEDRAFT_70354: hypothetical protein [K10356]
